Protein lipoylation via endogenous pathway in Allobosea psychrotolerans

Class: Protein modification. Proteins placed by automatic annotation (unreviewed entries).

Sub-pathway: protein N(6)-(lipoyl)lysine from octanoyl-[acyl-carrier-protein]
Step 1 of 2: lipoyl(octanoyl) transferase (EC 2.3.1.181). Genes: lipB (CYD53_103348, A0A2S4MHK9)
  octanoyl-[ACP] + L-lysyl-[protein] = N(6)-octanoyl-L-lysyl-[protein] + holo-[ACP] + H(+) [RHEA:17665]
Step 2 of 2: lipoyl synthase (EC 2.8.1.8). Genes: lipA (CYD53_10283, A0A2S4MKB3)
  [[Fe-S] cluster scaffold protein carrying a second [4Fe-4S](2+) cluster] + N(6)-octanoyl-L-lysyl-[protein] + 2 oxidized [2Fe-2S]-[ferredoxin] + 2 S-adenosyl-L-methionine + 4 H(+) = [[Fe-S] cluster scaffold protein] + N(6)-[(R)-dihydrolipoyl]-L-lysyl-[protein] + 4 Fe(3+) + 2 hydrogen sulfide + 2 5'-deoxyadenosine + 2 L-methionine + 2 reduced [2Fe-2S]-[ferredoxin] [RHEA:16585]
